A KEGG organism pathway
Organism: Bifidobacterium animalis subsp. lactis Bl-04 (Prokaryotes > Bacteria > Actinomycetota > Bifidobacterium)
Projected from a reference pathway through KEGG orthologs, so not all of it need apply to this organism.

[Reaction sequence 1]
Step 1: D-Fructose 6-phosphate => D-Glucosamine 6-phosphate. L-Glutamine + D-Fructose 6-phosphate <=> L-Glutamate + D-Glucosamine 6-phosphate (R00768, EC 2.6.1.16). Catalysed by glutamine---fructose-6-phosphate transaminase (isomerizing): Balac_0554.
Step 2: D-Glucosamine 6-phosphate <=> alpha-D-Glucosamine 1-phosphate. alpha-D-Glucosamine 1-phosphate <=> D-Glucosamine 6-phosphate (R02060, EC 5.4.2.10). Catalysed by phosphoglucosamine mutase: Balac_1326.
Step 3: alpha-D-Glucosamine 1-phosphate => N-Acetyl-alpha-D-glucosamine 1-phosphate. Acetyl-CoA + alpha-D-Glucosamine 1-phosphate <=> CoA + N-Acetyl-alpha-D-glucosamine 1-phosphate (R05332, EC 2.3.1.157). Catalysed by bifunctional UDP-N-acetylglucosamine pyrophosphorylase / glucosamine-1-phosphate N-acetyltransferase: Balac_0744.
Step 4: N-Acetyl-alpha-D-glucosamine 1-phosphate => UDP-N-acetyl-alpha-D-glucosamine. UTP + N-Acetyl-alpha-D-glucosamine 1-phosphate <=> Diphosphate + UDP-N-acetyl-alpha-D-glucosamine (R00416, EC 2.7.7.23). Catalysed by bifunctional UDP-N-acetylglucosamine pyrophosphorylase / glucosamine-1-phosphate N-acetyltransferase: Balac_0744.
Step 5: UDP-N-acetyl-alpha-D-glucosamine => UDP-N-acetyl-3-(1-carboxyvinyl)-D-glucosamine. Phosphoenolpyruvate + UDP-N-acetyl-alpha-D-glucosamine <=> UDP-N-acetyl-3-(1-carboxyvinyl)-D-glucosamine + Orthophosphate (R00660, EC 2.5.1.7). Catalysed by UDP-N-acetylglucosamine 1-carboxyvinyltransferase: Balac_0245.
Step 6: UDP-N-acetyl-3-(1-carboxyvinyl)-D-glucosamine => UDP-N-acetylmuramate. UDP-N-acetylmuramate + NAD+ <=> UDP-N-acetyl-3-(1-carboxyvinyl)-D-glucosamine + NADH + H+ (R03191, EC 1.3.1.98). Catalysed by UDP-N-acetylmuramate dehydrogenase: Balac_0364. Alternatively: UDP-N-acetylmuramate + NADP+ <=> UDP-N-acetyl-3-(1-carboxyvinyl)-D-glucosamine + NADPH + H+ (R03192, EC 1.3.1.98). Catalysed by UDP-N-acetylmuramate dehydrogenase: Balac_0364.

[Reaction sequence 2]
Step 1: alpha-D-Glucose => alpha-D-Glucose 6-phosphate. Polyphosphate + alpha-D-Glucose <=> Polyphosphate + alpha-D-Glucose 6-phosphate (R02189, EC 2.7.1.63). Catalysed by polyphosphate glucokinase: Balac_0690.
Step 2: alpha-D-Glucose 6-phosphate <=> D-Glucose 1-phosphate. D-Glucose 1-phosphate <=> alpha-D-Glucose 6-phosphate (R00959, EC 5.4.2.2). Catalysed by phosphoglucomutase: Balac_0425.
Step 3: D-Glucose 1-phosphate <=> UDP-glucose. UTP + D-Glucose 1-phosphate <=> Diphosphate + UDP-glucose (R00289, EC 2.7.7.9). Catalysed by UTP--glucose-1-phosphate uridylyltransferase: Balac_0808.

[Reaction sequence 3]
Step 1: alpha-D-Galactose => alpha-D-Galactose 1-phosphate. ATP + alpha-D-Galactose <=> ADP + alpha-D-Galactose 1-phosphate (R01092, EC 2.7.1.6). Catalysed by galactokinase: Balac_1351.
Step 2: alpha-D-Galactose 1-phosphate <=> UDP-alpha-D-galactose. UDP-glucose + alpha-D-Galactose 1-phosphate <=> D-Glucose 1-phosphate + UDP-alpha-D-galactose (R00955, EC 2.7.7.12). Catalysed by UDPglucose--hexose-1-phosphate uridylyltransferase: Balac_1352.

[Reaction sequence 4]
Step 1: UDP-glucose => UDP-glucuronate. UDP-glucose + H2O + 2 NAD+ <=> UDP-glucuronate + 2 NADH + 2 H+ (R00286, EC 1.1.1.22). Catalysed by UDPglucose 6-dehydrogenase: Balac_1388.
Step 2: UDP-glucuronate <=> UDP-D-galacturonate (R01385, EC 5.1.3.6). Catalysed by UDP-glucuronate 4-epimerase: Balac_1399.

[Reaction sequence 5]
Step 1: UDP-glucose <=> UDP-alpha-D-galactose (R00291, EC 5.1.3.2). Catalysed by UDP-glucose 4-epimerase: Balac_0460.
Step 2: UDP-alpha-D-galactose <=> UDP-alpha-D-galactofuranose (R00505, EC 5.4.99.9). Catalysed by UDP-galactopyranose mutase: Balac_1508.

[Reaction sequence 6 (genes listed for only part of it)]
Step 1: D-Fructose 6-phosphate <=> D-Mannose 6-phosphate. D-Mannose 6-phosphate <=> D-Fructose 6-phosphate (R00772, EC 5.3.1.8). Catalysed by mannose-6-phosphate isomerase: Balac_0448.
Step 2: D-Mannose 6-phosphate <=> D-Mannose 1-phosphate. Reaction R01818. No gene is listed for this step.
Step 3: D-Mannose 1-phosphate <=> GDP-mannose. GTP + D-Mannose 1-phosphate <=> Diphosphate + GDP-mannose (R00885, EC 2.7.7.13). Catalysed by mannose-1-phosphate guanylyltransferase: Balac_0292.

[Further reactions]
* Chitobiose => N-Acetyl-D-glucosamine. Chitobiose + H2O <=> 2 N-Acetyl-D-glucosamine (R00022, EC 3.2.1.52). Catalysed by beta-N-acetylhexosaminidase: Balac_1025.
* alpha-D-Glucose 6-phosphate <=> beta-D-Fructose 6-phosphate (R02740, EC 5.3.1.9). Catalysed by glucose-6-phosphate isomerase: Balac_0293.
* alpha-D-Glucose 6-phosphate <=> D-Fructose 6-phosphate (R13199, EC 5.3.1.9). Catalysed by glucose-6-phosphate isomerase: Balac_0293.
* D-Glucose 1-phosphate <=> ADP-glucose. ATP + D-Glucose 1-phosphate <=> Diphosphate + ADP-glucose (R00948, EC 2.7.7.27). Catalysed by glucose-1-phosphate adenylyltransferase: glgC (Balac_0913).
* D-Glucose 1-phosphate => dTDP-glucose. dTTP + D-Glucose 1-phosphate <=> Diphosphate + dTDP-glucose (R02328, EC 2.7.7.24). Catalysed by glucose-1-phosphate thymidylyltransferase: Balac_1376.
* 1,4-beta-D-Xylan => D-Xylose. D-Xylose + 1,4-beta-D-Xylan <=> 1,4-beta-D-Xylan + H2O (R01433, EC 3.2.1.37). Catalysed by xylan 1,4-beta-xylosidase: Balac_0512, Balac_0517.
* UDP-L-arabinose <=> UDP-L-arabinofuranose (R09009, EC 5.4.99.9). Catalysed by UDP-galactopyranose mutase: Balac_1508.
* Arabinan => L-Arabinose. Arabinan + H2O <=> Arabinan + L-Arabinose (R01762, EC 3.2.1.55). Catalysed by alpha-L-arabinofuranosidase: Balac_0065.
* D-Fructose => D-Fructose 6-phosphate. ATP + D-Fructose <=> ADP + D-Fructose 6-phosphate (R00760, EC 2.7.1.4). Catalysed by fructokinase: Balac_1177.

[Compounds on the reference map, across all species]
UDP-glucose; D-Glucose; UDP-N-acetyl-alpha-D-glucosamine; UDP-alpha-D-galactose; D-Fructose 6-phosphate; D-Fructose; GDP-mannose; D-Glucose 1-phosphate; N-Acetyl-D-glucosamine; D-Mannose; UDP-glucuronate; D-Xylose; UDP-D-xylose; D-Glucuronate; UDP-N-acetyl-D-galactosamine; D-Arabinose; L-Arabinose; alpha-D-Glucose; D-Mannose 6-phosphate; GDP-L-fucose; D-Glucosamine; D-Galacturonate; D-Glucosamine 6-phosphate; N-Acetyl-D-glucosamine 6-phosphate; GDP-glucose; alpha-D-Galactose 1-phosphate; Chitin; ADP-glucose; CDP-glucose; UDP-D-galacturonate; D-Mannose 1-phosphate; N-Acetyl-D-mannosamine; alpha-D-Glucose 6-phosphate; Pectin; Chitosan; dTDP-glucose; UDP-L-arabinose; GDP-D-mannuronate; alpha-D-Galactose; L-Fucose; UDP-N-acetylmuramate; N-Acetyl-D-galactosamine; UDP-N-acetyl-D-mannosamine; UDP-apiose; Chitobiose; D-Galactosamine; GDP-L-galactose; 1,4-beta-D-Xylan; Arabinan; N-Acetylmuramate; L-Fucose 1-phosphate; UDP-alpha-D-galactofuranose; alpha-D-Xylose 1-phosphate; beta-L-Arabinose 1-phosphate; 1-Phospho-alpha-D-galacturonate; N-Acetyl-D-mannosamine 6-phosphate; N-Acetyl-alpha-D-glucosamine 1-phosphate; UDP-N-acetyl-3-(1-carboxyvinyl)-D-glucosamine; D-Glucuronate 1-phosphate; D-Glucosaminide; alpha-D-Glucosamine 1-phosphate; N-Acetyl-D-galactosamine 6-phosphate; D-Galactosamine 6-phosphate; UDP-6-sulfoquinovose; GDP-L-gulose; alpha-D-Arabinopyranose 1-phosphate; N-Acetylmuramic acid 6-phosphate; GDP-D-arabinopyranose; N-Acetyl-alpha-D-galactosamine 1-phosphate; UDP-L-arabinofuranose; 1,6-Anhydro-N-acetyl-beta-muramate; N-Acetylmuramic acid alpha-1-phosphate; alpha-D-Galactosamine 1-phosphate

The pathway described above: Amino sugar and nucleotide sugar metabolism - Bifidobacterium animalis subsp. lactis Bl-04
KEGG pathway blc00520
Class: Metabolism > Glycan biosynthesis and metabolism

[Modules complete in this genome]
* UDP-Glc biosynthesis, Glc => UDP-Glc (M00549)
* UDP-Gal biosynthesis, Gal => UDP-Gal (M00554)
* UDP-GlcNAc biosynthesis, prokaryotes, Fru-6P => UDP-GlcNAc (M00909)
* UDP-MurNAc biosynthesis, Fru-6P => UDP-MurNAc (M00995)
* UDP-GlcA/GalA biosynthesis, UDP-Glc => UDP-GlcA => UDP-GalA (M00999)
* UDP-Galf biosynthesis, UDP-Glc => UDP-Galf (M01004)

[Related pathways]
* Glycolysis / Gluconeogenesis; Pentose and glucuronate interconversions; Fructose and mannose metabolism; Galactose metabolism; Ascorbate and aldarate metabolism; Starch and sucrose metabolism; Streptomycin biosynthesis; Polyketide sugar unit biosynthesis; Acarbose and validamycin biosynthesis; Biosynthesis of various nucleotide sugars; Peptidoglycan biosynthesis
